Pathway: Pentose phosphate pathway - Granulicella tundricola
KEGG pathway acm00030
Organism: Granulicella tundricola (Prokaryotes > Bacteria > Acidobacteriota > Granulicella)
Projected from a reference pathway through KEGG orthologs, so not all of it need apply to this organism.
Class: Metabolism > Carbohydrate metabolism

## Pentose phosphate pathway (Pentose phosphate cycle) (module M00004, complete in this genome)
1) beta-D-Glucose 6-phosphate => D-Glucono-1,5-lactone 6-phosphate. beta-D-Glucose 6-phosphate + NADP+ <=> D-Glucono-1,5-lactone 6-phosphate + NADPH + H+ (R02736, EC 1.1.1.363, 1.1.1.49). Catalysed by glucose-6-phosphate 1-dehydrogenase: AciX9_0437, AciX9_3765. Alternatively: beta-D-Glucose 6-phosphate + NAD+ <=> D-Glucono-1,5-lactone 6-phosphate + NADH + H+ (R10907, EC 1.1.1.363). Catalysed by glucose-6-phosphate 1-dehydrogenase: AciX9_0437, AciX9_3765.
2) D-Glucono-1,5-lactone 6-phosphate => 6-Phospho-D-gluconate. D-Glucono-1,5-lactone 6-phosphate + H2O <=> 6-Phospho-D-gluconate (R02035, EC 3.1.1.31). Catalysed by 6-phosphogluconolactonase: AciX9_0438; 6-phosphogluconolactonase: AciX9_3806, AciX9_3046, AciX9_0772.
3) 6-Phospho-D-gluconate => D-Ribulose 5-phosphate. 6-Phospho-D-gluconate + NADP+ <=> D-Ribulose 5-phosphate + CO2 + NADPH + H+ (R01528, EC 1.1.1.44). Catalysed by 6-phosphogluconate dehydrogenase: AciX9_3766. Alternatively: 6-Phospho-D-gluconate + NAD+ <=> D-Ribulose 5-phosphate + CO2 + NADH + H+ (R10221, EC 1.1.1.343). Catalysed by 6-phosphogluconate dehydrogenase: AciX9_3766.
4) D-Ribulose 5-phosphate <=> D-Xylulose 5-phosphate (R01529, EC 5.1.3.1). Catalysed by ribulose-phosphate 3-epimerase: AciX9_3367.
5) From the product of step 3: D-Ribulose 5-phosphate <=> D-Ribose 5-phosphate. D-Ribose 5-phosphate <=> D-Ribulose 5-phosphate (R01056, EC 5.3.1.6). Catalysed by ribose 5-phosphate isomerase A: AciX9_0433.
6) D-Ribose 5-phosphate + D-Xylulose 5-phosphate <=> Sedoheptulose 7-phosphate + D-Glyceraldehyde 3-phosphate. Sedoheptulose 7-phosphate + D-Glyceraldehyde 3-phosphate <=> D-Ribose 5-phosphate + D-Xylulose 5-phosphate (R01641, EC 2.2.1.1). Catalysed by transketolase: AciX9_0431.
7) Sedoheptulose 7-phosphate + D-Glyceraldehyde 3-phosphate <=> D-Erythrose 4-phosphate + D-Fructose 6-phosphate (R08575, EC 2.2.1.2). Catalysed by transaldolase: AciX9_0422.
8) D-Erythrose 4-phosphate + D-Xylulose 5-phosphate <=> D-Fructose 6-phosphate + D-Glyceraldehyde 3-phosphate. D-Fructose 6-phosphate + D-Glyceraldehyde 3-phosphate <=> D-Erythrose 4-phosphate + D-Xylulose 5-phosphate (R01067, EC 2.2.1.1). Catalysed by transketolase: AciX9_0431.
9) D-Fructose 6-phosphate <=> alpha-D-Glucose 6-phosphate. alpha-D-Glucose 6-phosphate <=> D-Fructose 6-phosphate (R13199, EC 5.3.1.9). Catalysed by glucose-6-phosphate isomerase: AciX9_1676.
10) alpha-D-Glucose 6-phosphate <=> beta-D-Glucose 6-phosphate (R02739, EC 5.3.1.9). Catalysed by glucose-6-phosphate isomerase: AciX9_1676.

## Further reactions
* D-Fructose 1,6-bisphosphate <=> D-Glyceraldehyde 3-phosphate. D-Fructose 1,6-bisphosphate <=> Glycerone phosphate + D-Glyceraldehyde 3-phosphate (R01068, EC 4.1.2.13). Catalysed by fructose-bisphosphate aldolase, class I: AciX9_2524.
* 2-Dehydro-3-deoxy-6-phospho-D-gluconate <=> D-Glyceraldehyde 3-phosphate + Pyruvate (R05605, EC 4.1.2.14). Catalysed by 2-dehydro-3-deoxyphosphogluconate aldolase / (4S)-4-hydroxy-2-oxoglutarate aldolase: AciX9_1762.
* D-Ribose 5-phosphate <=> 5-Phospho-alpha-D-ribose 1-diphosphate. ATP + D-Ribose 5-phosphate <=> AMP + 5-Phospho-alpha-D-ribose 1-diphosphate (R01049, EC 2.7.6.1). Catalysed by ribose-phosphate pyrophosphokinase: AciX9_0319.
* 2-Dehydro-3-deoxy-D-gluconate => 2-Dehydro-3-deoxy-6-phospho-D-gluconate. ATP + 2-Dehydro-3-deoxy-D-gluconate <=> ADP + 2-Dehydro-3-deoxy-6-phospho-D-gluconate (R01541, EC 2.7.1.45). Catalysed by 2-dehydro-3-deoxygluconokinase: AciX9_1761.
* D-Xylulose 5-phosphate => D-Glyceraldehyde 3-phosphate. D-Xylulose 5-phosphate + Orthophosphate <=> Acetyl phosphate + D-Glyceraldehyde 3-phosphate + H2O (R01621, EC 4.1.2.9). Catalysed by xylulose-5-phosphate/fructose-6-phosphate phosphoketolase: AciX9_1691, AciX9_2523.
* D-Fructose 1,6-bisphosphate => D-Fructose 6-phosphate. D-Fructose 1,6-bisphosphate + H2O <=> D-Fructose 6-phosphate + Orthophosphate (R00762, EC 3.1.3.11). Catalysed by fructose-1,6-bisphosphatase I: AciX9_1128.
* alpha-D-Glucose 6-phosphate <=> beta-D-Fructose 6-phosphate (R02740, EC 5.3.1.9). Catalysed by glucose-6-phosphate isomerase: AciX9_1676.
* D-Gluconic acid => 6-Phospho-D-gluconate. ATP + D-Gluconic acid <=> ADP + 6-Phospho-D-gluconate (R01737, EC 2.7.1.12). Catalysed by gluconokinase: AciX9_2070.
* D-Glycerate => 2-Phospho-D-glycerate. D-Glycerate + ATP <=> 2-Phospho-D-glycerate + ADP (R08572, EC 2.7.1.165). Catalysed by glycerate 2-kinase: AciX9_3822.
* D-Ribose <=> D-Ribose 5-phosphate. ATP + D-Ribose <=> ADP + D-Ribose 5-phosphate (R01051, EC 2.7.1.15). Catalysed by ribokinase: AciX9_0313.
* alpha-D-Ribose 1-phosphate <=> D-Ribose 5-phosphate (R01057, EC 5.4.2.2). Catalysed by phosphoglucomutase: AciX9_2527, AciX9_2688.
* beta-D-Glucose <=> D-Glucono-1,5-lactone. beta-D-Glucose + NAD+ <=> D-Glucono-1,5-lactone + NADH + H+ (R01520, EC 1.1.1.47). Catalysed by glucose 1-dehydrogenase: AciX9_1360.
* beta-D-Glucose <=> D-Glucono-1,5-lactone. beta-D-Glucose + NADP+ <=> D-Glucono-1,5-lactone + NADPH + H+ (R01521, EC 1.1.1.47). Catalysed by glucose 1-dehydrogenase: AciX9_1360.
* 2-Deoxy-D-ribose 5-phosphate <=> D-Glyceraldehyde 3-phosphate. 2-Deoxy-D-ribose 5-phosphate <=> D-Glyceraldehyde 3-phosphate + Acetaldehyde (R01066, EC 4.1.2.4). Catalysed by deoxyribose-phosphate aldolase: AciX9_1812.
* Deoxyribose <=> 2-Deoxy-D-ribose 5-phosphate. 2-Deoxy-D-ribose 5-phosphate + ADP <=> Deoxyribose + ATP (R02750, EC 2.7.1.15). Catalysed by ribokinase: AciX9_0313.
* D-Glucosaminate-6-phosphate => 2-Dehydro-3-deoxy-6-phospho-D-gluconate. D-Glucosaminate-6-phosphate <=> 2-Dehydro-3-deoxy-6-phospho-D-gluconate + Ammonia (R10408, EC 4.3.1.29). Catalysed by D-glucosaminate-6-phosphate ammonia-lyase: AciX9_3808.

## Modules complete in this genome
* Pentose phosphate pathway (Pentose phosphate cycle) (M00004)
* PRPP biosynthesis, ribose-5P => PRPP (M00005)
* Pentose phosphate pathway, oxidative phase, glucose-6P => ribulose-5P (M00006)
* Pentose phosphate pathway, non-oxidative phase, fructose-6P => ribose-5P (M00007)
